Organism: Trifolium pratense
Source: MapMan bin assignment (PLAZA 5.0)

Genes assigned to this bin (1):
- TPR.G38515

MapMan bin: Photosynthesis > photophosphorylation > photosystem II > assembly > HCF244-OHP assembly factor complex > scaffold component HCF244
Identifier: 1.1.1.3.7.1
Parent bin: Photosynthesis > photophosphorylation > photosystem II > assembly > HCF244-OHP assembly factor complex
